A KEGG organism pathway
Organism: Strigops habroptila (Kakapo) (Eukaryotes > Animals > Birds > Psittaciformes)
The steps and any description are KEGG's general ones. This genome's genes are matched to them by orthology.

Reactions
beta-Carotene => Retinal. beta-Carotene + Oxygen <=> 2 Retinal (R00032, EC 1.13.11.63). Catalysed by beta-carotene 15,15'-dioxygenase: BCO1 (115601105).
Retinal => Retinoate. Retinal + NAD+ + H2O <=> Retinoate + NADH + H+ (R02123, EC 1.2.1.36). Catalysed by retinal dehydrogenase: ALDH1A1 (115600657), ALDH1A3 (115613124), ALDH1A2 (115613152).
Retinoate => all-trans-Retinoyl-beta-glucuronide. Retinoate + UDP-glucuronate <=> all-trans-Retinoyl-beta-glucuronide + UDP (R02902, EC 2.4.1.17). Catalysed by glucuronosyltransferase: 115608460, 115608461, 115608795, 115609025, 115610881, 115610882, 115610887, 115610888.
Retinoate => all-trans-18-Hydroxyretinoic acid. Retinoate + [Reduced NADPH---hemoprotein reductase] + Oxygen <=> all-trans-18-Hydroxyretinoic acid + [Oxidized NADPH---hemoprotein reductase] + H2O (R08390, EC 1.14.14.1, 1.14.14.-). Catalysed by cytochrome P450 family 2 subfamily C: 115608667, 115608730, 115608831, 115616648; cytochrome P450 family 3 subfamily A: 115606566, 115607356; cytochrome P450 family 26 subfamily A: 115608393; cytochrome P450 family 26 subfamily B: 115610863; cytochrome P450 family 26 subfamily C: 115608775.
Retinoate => all-trans-5,6-Epoxyretinoic acid. Retinoate + NADPH + H+ + Oxygen <=> all-trans-5,6-Epoxyretinoic acid + NADP+ + H2O (R08391, EC 1.14.14.1). Catalysed by cytochrome P450 family 3 subfamily A: 115606566, 115607356.
Retinoate => all-trans-4-Hydroxyretinoic acid. Retinoate + [Reduced NADPH---hemoprotein reductase] + Oxygen <=> all-trans-4-Hydroxyretinoic acid + [Oxidized NADPH---hemoprotein reductase] + H2O (R08392, EC 1.14.14.1, 1.14.14.-). Catalysed by cytochrome P450 family 2 subfamily C: 115608667, 115608730, 115608831, 115616648; cytochrome P450 family 3 subfamily A: 115606566, 115607356; cytochrome P450 family 26 subfamily A: 115608393; cytochrome P450 family 26 subfamily B: 115610863; cytochrome P450 family 26 subfamily C: 115608775.
Retinal => Retinoate. Retinal + Oxygen + H2O <=> Retinoate + Hydrogen peroxide (R02125, EC 1.2.3.1). Catalysed by aldehyde oxidase: AOX1 (115607863).
11-cis-Retinal <=> 11-cis-Retinol. 11-cis-Retinol + NAD+ <=> 11-cis-Retinal + NADH + H+ (R03048, EC 1.1.1.315, 1.1.1.-). Catalysed by 11-cis-retinol dehydrogenase / 3alpha-hydroxysteroid dehydrogenase: RDH5 (115618638); retinol dehydrogenase 10: RDH10 (115609239).
11-cis-Retinol => 11-cis-Retinyl palmitate. Palmitoyl-CoA + 11-cis-Retinol <=> CoA + 11-cis-Retinyl palmitate (R08381, EC 2.3.1.76). Catalysed by diacylglycerol O-acyltransferase 1: DGAT1 (115602962).
11-cis-Retinol => 11-cis-Retinyl palmitate. Palmitoylphosphatidylcholine + 11-cis-Retinol <=> 11-cis-Retinyl palmitate + 2-Acyl-sn-glycero-3-phosphocholine (R08389, EC 2.3.1.135). Catalysed by phosphatidylcholine-retinol O-acyltransferase: LRAT (115610185).
11-cis-Retinal <=> 11-cis-Retinol. 11-cis-Retinol + NADP+ <=> 11-cis-Retinal + NADPH + H+ (R08380, EC 1.1.1.-). Catalysed by retinol dehydrogenase 10: RDH10.
9-cis-Retinol <=> 9-cis-Retinal. 9-cis-Retinol + NAD+ <=> 9-cis-Retinal + NADH + H+ (R08382, EC 1.1.1.315). Catalysed by 11-cis-retinol dehydrogenase / 3alpha-hydroxysteroid dehydrogenase: RDH5.
9-cis-Retinal => 9-cis-Retinoic acid. 9-cis-Retinal + Oxygen + H2O <=> 9-cis-Retinoic acid + Hydrogen peroxide (R08384, EC 1.2.3.1). Catalysed by aldehyde oxidase: AOX1.
9-cis-Retinal => 9-cis-Retinoic acid. 9-cis-Retinal + NAD+ + H2O <=> 9-cis-Retinoic acid + NADH + H+ (R08385, EC 1.2.1.36). Catalysed by retinal dehydrogenase: ALDH1A1, ALDH1A3, ALDH1A2.
9-cis-Retinol <=> 9-cis-Retinal. 9-cis-Retinol + NADP+ <=> 9-cis-Retinal + NADPH + H+ (R08383, EC 1.1.1.-). Catalysed by retinol dehydrogenase 12: 115606295.
Retinol <=> Retinal. Retinol + NAD+ <=> Retinal + NADH + H+ (R02124, EC 1.1.1.1, 1.1.1.105). Catalysed by S-(hydroxymethyl)glutathione dehydrogenase / alcohol dehydrogenase: 115610328; retinol dehydrogenase 16: 115618712; alcohol dehydrogenase 1/7: 115610712; all-trans-retinol dehydrogenase (NAD+): 115607236, SDR16C5 (115609683); dehydrogenase/reductase SDR family member 7C: DHRS7C (115616687).
Retinol => Retinyl ester. Acyl-CoA + Retinol <=> CoA + Retinyl ester (R02366, EC 2.3.1.76). Catalysed by diacylglycerol O-acyltransferase 1: DGAT1.
Retinyl ester => Retinol. Retinyl palmitate + H2O <=> Retinol + Hexadecanoic acid (R02368, EC 3.1.1.-). Catalysed by patatin-like phospholipase domain-containing protein 4: PNPLA4 (115604045).
Retinol <=> Retinyl palmitate. Palmitoyl-CoA + Retinol <=> CoA + Retinyl palmitate (R02367, EC 2.3.1.76). Catalysed by diacylglycerol O-acyltransferase 1: DGAT1.
Retinol => all-trans-13,14-Dihydroretinol. all-trans-13,14-Dihydroretinol + Acceptor <=> Retinol + Reduced acceptor (R07163, EC 1.3.99.23). Catalysed by all-trans-retinol 13,14-reductase: 115617799, RETSAT (115618439).
Retinol <=> Retinal. Retinol + NADP+ <=> Retinal + NADPH + H+ (R08379, EC 1.1.1.300, 1.1.1.-). Catalysed by short-chain dehydrogenase/reductase 3: DHRS3 (115617558); retinol dehydrogenase 8: 115617683; retinol dehydrogenase 10: RDH10; retinol dehydrogenase 12: 115606295.
Retinol => Retinyl ester. Phosphatidylcholine + Retinol <=> 2-Acyl-sn-glycero-3-phosphocholine + Retinyl ester (R08387, EC 2.3.1.135). Catalysed by phosphatidylcholine-retinol O-acyltransferase: LRAT.
Retinyl ester => 11-cis-Retinol. Retinyl ester + H2O <=> 11-cis-Retinol + Fatty acid (R08388, EC 3.1.1.64). Catalysed by retinoid isomerohydrolase / lutein isomerase: RPE65 (115611344).
Retinol => all-trans-3,4-Didehydroretinol. Retinol + 2 Reduced adrenal ferredoxin + 2 H+ + Oxygen <=> all-trans-3,4-Didehydroretinol + 2 Oxidized adrenal ferredoxin + 2 H2O (R11952, EC 1.14.19.53). Catalysed by all-trans-retinol 3,4-desaturase: 115608327.

Name of this pathway: Retinol metabolism - Strigops habroptila (Kakapo)
KEGG pathway shab00830
Class: Metabolism > Metabolism of cofactors and vitamins
